# IL22
Organism: Homo sapiens
Modification: phosphorylation
Evidence: text mining, prediction, high-throughput screens or automatic expansion of pathway diagrams; not curated as such by hand; the effect may be indirect
Protein name: Interleukin-22

Proteins and sites reported downstream:
1. STAT3: Tyr705 [REACH, Sparser; PMID 15527783, 22922995, 25226283, 25793261, 26649819, 27493089, 28322925, 28526849, 30455690, 33788902, 33824326]; Ser727 [REACH, Sparser; PMID 15527783, 27493089, 28322925, 31770366]